N(7)-methylguanine-tRNA biosynthesis in Paenisporosarcina antarctica

Class: tRNA modification. Proteins placed by automatic annotation (unreviewed entries).

Member: tRNA (guanine(46)-N(7))-methyltransferase (EC 2.1.1.33). Genes: trmB (E2636_05610, A0A4P6ZX27)
  guanosine(46) in tRNA + S-adenosyl-L-methionine = N(7)-methylguanosine(46) in tRNA + S-adenosyl-L-homocysteine [RHEA:42708]
